One subsystem of Gut microbiome atlas model msp_1279, a genome-scale metabolic model of unclassified Ruminococcaceae (metagenomic species pangenome msp_1279): 10 reactions.
The model file names no subsystems; reactions are grouped by the subsystem or pathway that their identifiers have in BiGG, VMH, KEGG or MetaCyc, so a group may be only a fragment of its pathway.

- 2-Oxoglutarate + L-Tyrosine ⇌ L-Glutamate + p-hydroxyphenylpyruvate in the cytosol. L-Tyrosine:2-oxoglutarate aminotransferase (EC 2.6.1.1, 2.6.1.1, 2.6.1.9, 2.6.1.5, 2.6.1.57, 2.6.1.9), no gene assigned.
- S-Adenosyl-L-methionine + 2-Octaprenyl-6-hydroxyphenol → S-Adenosyl-homocysteine + H+ + 2-Octaprenyl-6-methoxyphenol in the cytosol. 2-octaprenyl-6-hydroxyphenol methylase (EC 2.1.1.64), no gene assigned.
- S-Adenosyl-L-methionine + 2-Octaprenyl-3-methyl-5-hydroxy-6-methoxy-1,4-benzoquinone ⇌ S-Adenosyl-homocysteine + Ubiquinone-8 in the cytosol. 3-demethylubiquinone-9 3-o-methyltransferase (EC 2.1.1.64), no gene assigned.
- S-Adenosyl-L-methionine + 3-Polyprenylcatechol ⇌ S-Adenosyl-homocysteine + 2-Polyprenyl-6-methoxyphenol in the cytosol. S-adenosyl-L-methionine:3-polyprenylcatechol 1-O-methyltransferase (EC 2.1.1.-), no gene assigned.
- S-Adenosyl-L-methionine + 2-Octaprenyl-6-methoxy-1,4-benzoquinone → S-Adenosyl-homocysteine + H+ + 2-Octaprenyl-3-methyl-6-methoxy-1,4-benzoquinone in the cytosol. rxn03397 (EC 2.1.1.-), no gene assigned.
- S-Adenosyl-L-methionine + Demethylphylloquinone → S-Adenosyl-homocysteine + H+ + Vitamin K1 in the cytosol. rxn04674 (EC 2.1.1.-), no gene assigned.
- S-Adenosyl-L-methionine + gamma-Tocopherol → S-Adenosyl-homocysteine + H+ + Vitamin E in the cytosol. S-adenosyl-L-methionine:gamma-tocopherol 5-O-methyltransferase (EC 2.1.1.95), no gene assigned.
- S-Adenosyl-L-methionine + H+ + 2dmmq7 → S-Adenosyl-homocysteine + mql7 in the cytosol. s-adenosylmethione:2-demethylmenaquinol methyltransferase (EC 2.1.1.-), no gene assigned.
- S-Adenosyl-L-methionine + 2-Methyl-6-phytylquinol → S-Adenosyl-homocysteine + H+ + 2,3-Dimethyl-5-phytylquinol in the cytosol. rxn07332 (EC 2.1.1.-, 2.1.1.295), no gene assigned.
- S-Adenosyl-L-methionine + delta-Tocopherol → S-Adenosyl-homocysteine + H+ + beta-Tocopherol in the cytosol. rxn07335 (EC 2.1.1.95), no gene assigned.

Subsystem: Ubiquinone and other terpenoid-quinone biosynthesis